Coenzyme metabolism > iron-sulfur cluster assembly machinery > plastidial SUF system > assembly phase > SUF-BCD scaffold complex > component SUF-D
Lotus japonicus, MapMan bin assignment (MapMan store resource 543)

Identifier: 7.11.1.1.1.3
Parent bin: Coenzyme metabolism > iron-sulfur cluster assembly machinery > plastidial SUF system > assembly phase > SUF-BCD scaffold complex

Genes assigned to this bin (1):
- lotjagi2g1v0415600
